1-deoxy-D-xylulose 5-phosphate biosynthesis in Chitinophaga dinghuensis

Class: Metabolic intermediate biosynthesis. Proteins placed by automatic annotation (unreviewed entries).

Sub-pathway: 1-deoxy-D-xylulose 5-phosphate from D-glyceraldehyde 3-phosphate and pyruvate
Step 1 of 1: 1-deoxy-D-xylulose-5-phosphate synthase (EC 2.2.1.7). Genes: dxs (CLV59_107130, A0A327VQN5), dxs (CLV59_109215, A0A327VWP9)
  D-glyceraldehyde 3-phosphate + pyruvate + H(+) = 1-deoxy-D-xylulose 5-phosphate + CO2 [RHEA:12605]
